Chromatin organisation > DNA methylation > RNA-directed DNA methylation (RdDM) pathway > DNA methylation accessory complex (DDR) > component RDM1
Dioscorea dumetorum, MapMan bin assignment (PLAZA 5.0)

Identifier: 12.5.1.14.3
Parent bin: Chromatin organisation > DNA methylation > RNA-directed DNA methylation (RdDM) pathway > DNA methylation accessory complex (DDR)

Genes assigned to this bin (1):
- DDU444G0098
